# Citrate cycle (TCA cycle) - Runella sp. SP2
KEGG pathway rup00020
Organism: Runella sp. SP2 (Prokaryotes > Bacteria > Bacteroidota > Runella)
Projected from a reference pathway through KEGG orthologs, so not all of it need apply to this organism.
Class: Metabolism > Carbohydrate metabolism

The citrate cycle (TCA cycle, Krebs cycle) is an important aerobic pathway for the final steps of the oxidation of carbohydrates and fatty acids. The cycle starts with acetyl-CoA, the activated form of acetate, derived from glycolysis and pyruvate oxidation for carbohydrates and from beta oxidation of fatty acids. The two-carbon acetyl group in acetyl-CoA is transferred to the four-carbon compound of oxaloacetate to form the six-carbon compound of citrate. In a series of reactions two carbons in citrate are oxidized to CO2 and the reaction pathway supplies NADH for use in the oxidative phosphorylation and other metabolic processes. The pathway also supplies important precursor metabolites including 2-oxoglutarate. At the end of the cycle the remaining four-carbon part is transformed back to oxaloacetate. According to the genome sequence data, many organisms seem to lack genes for the full cycle, but contain genes for specific segments.

[Citrate cycle (TCA cycle, Krebs cycle) (module M00009, complete in this genome)]
Step 1: Acetyl-CoA + Oxaloacetate <=> Citrate. Citrate + CoA <=> Acetyl-CoA + H2O + Oxaloacetate (R00351, EC 2.3.3.1). Catalysed by citrate synthase: DTQ70_04590.
Step 2: Citrate <=> Isocitrate. Citrate <=> cis-Aconitate + H2O (R01325, EC 4.2.1.3). Catalysed by aconitate hydratase: DTQ70_11590. Then: Isocitrate <=> cis-Aconitate + H2O (R01900, EC 4.2.1.3). Catalysed by aconitate hydratase: DTQ70_11590. Alternatively: Citrate <=> Isocitrate (R01324, EC 4.2.1.3). Catalysed by aconitate hydratase: DTQ70_11590.
Step 3: Isocitrate => 2-Oxoglutarate. Isocitrate + NADP+ <=> Oxalosuccinate + NADPH + H+ (R01899, EC 1.1.1.42). Catalysed by isocitrate dehydrogenase: DTQ70_19640, DTQ70_19930. Then: Oxalosuccinate <=> 2-Oxoglutarate + CO2 (R00268, EC 1.1.1.42). Catalysed by isocitrate dehydrogenase: DTQ70_19640, DTQ70_19930. Alternatively: Isocitrate + NADP+ <=> 2-Oxoglutarate + CO2 + NADPH + H+ (R00267, EC 1.1.1.42). Catalysed by isocitrate dehydrogenase: DTQ70_19640, DTQ70_19930.
Step 4: 2-Oxoglutarate + Enzyme N6-(lipoyl)lysine => [Dihydrolipoyllysine-residue succinyltransferase] S-succinyldihydrolipoyllysine. 2-Oxoglutarate + Thiamin diphosphate <=> 3-Carboxy-1-hydroxypropyl-ThPP + CO2 (R00621, EC 1.2.4.2). Catalysed by 2-oxoglutarate dehydrogenase E1 component: DTQ70_18805. Then: 3-Carboxy-1-hydroxypropyl-ThPP + Enzyme N6-(lipoyl)lysine <=> [Dihydrolipoyllysine-residue succinyltransferase] S-succinyldihydrolipoyllysine + Thiamin diphosphate (R03316, EC 1.2.4.2). Catalysed by 2-oxoglutarate dehydrogenase E1 component: DTQ70_18805. Alternatively: 2-Oxoglutarate + Enzyme N6-(lipoyl)lysine <=> [Dihydrolipoyllysine-residue succinyltransferase] S-succinyldihydrolipoyllysine + CO2 (R01700, EC 1.2.4.2). Catalysed by 2-oxoglutarate dehydrogenase E1 component: DTQ70_18805.
Step 5: [Dihydrolipoyllysine-residue succinyltransferase] S-succinyldihydrolipoyllysine <=> Succinyl-CoA + Enzyme N6-(dihydrolipoyl)lysine. Succinyl-CoA + Enzyme N6-(dihydrolipoyl)lysine <=> CoA + [Dihydrolipoyllysine-residue succinyltransferase] S-succinyldihydrolipoyllysine (R02570, EC 2.3.1.61). Catalysed by 2-oxoglutarate dehydrogenase E2 component (dihydrolipoamide succinyltransferase): DTQ70_18800, DTQ70_07530.
Step 6: Enzyme N6-(dihydrolipoyl)lysine <=> Enzyme N6-(lipoyl)lysine. Enzyme N6-(dihydrolipoyl)lysine + NAD+ <=> Enzyme N6-(lipoyl)lysine + NADH + H+ (R07618, EC 1.8.1.4). Catalysed by dihydrolipoyl dehydrogenase: lpdA (DTQ70_18795), lpdA (DTQ70_26070).
  Alternative to steps 4-5: 2-Oxoglutarate <=> Succinyl-CoA. 2 Reduced ferredoxin + Succinyl-CoA + CO2 + 2 H+ <=> 2 Oxidized ferredoxin + 2-Oxoglutarate + CoA (R01197, EC 1.2.7.11, 1.2.7.3). Catalysed by 2-oxoglutarate/2-oxoacid ferredoxin oxidoreductase subunit alpha: DTQ70_06195; 2-oxoglutarate/2-oxoacid ferredoxin oxidoreductase subunit beta: DTQ70_06200.
Step 7: Succinyl-CoA <=> Succinate. ATP + Succinate + CoA <=> ADP + Orthophosphate + Succinyl-CoA (R00405, EC 6.2.1.5). Catalysed by succinyl-CoA synthetase alpha subunit: DTQ70_15695; succinyl-CoA synthetase beta subunit: DTQ70_11510.
Step 8: Succinate <=> Fumarate. Quinone + Succinate <=> Hydroquinone + Fumarate (R02164, EC 1.3.5.1). Catalysed by succinate dehydrogenase flavoprotein subunit: DTQ70_00250; succinate dehydrogenase iron-sulfur subunit: DTQ70_00260; succinate dehydrogenase cytochrome b subunit: DTQ70_00245.
Step 9: Fumarate <=> (S)-Malate. (S)-Malate <=> Fumarate + H2O (R01082, EC 4.2.1.2). Catalysed by fumarate hydratase, class II: fumC (DTQ70_29280).
Step 10: (S)-Malate <=> Oxaloacetate. (S)-Malate + NAD+ <=> Oxaloacetate + NADH + H+ (R00342, EC 1.1.1.37). Catalysed by malate dehydrogenase: mdh (DTQ70_25210).

[Pyruvate oxidation, pyruvate => acetyl-CoA (module M00307, complete in this genome)]
Step 1: Pyruvate + Thiamin diphosphate => 2-(alpha-Hydroxyethyl)thiamine diphosphate. Pyruvate + Thiamin diphosphate <=> 2-(alpha-Hydroxyethyl)thiamine diphosphate + CO2 (R00014, EC 1.2.4.1). Catalysed by pyruvate dehydrogenase E1 component subunit alpha: pdhA (DTQ70_02130); pyruvate dehydrogenase E1 component subunit beta: DTQ70_27455.
Step 2: 2-(alpha-Hydroxyethyl)thiamine diphosphate + Enzyme N6-(lipoyl)lysine <=> [Dihydrolipoyllysine-residue acetyltransferase] S-acetyldihydrolipoyllysine + Thiamin diphosphate (R03270, EC 1.2.4.1). Catalysed by pyruvate dehydrogenase E1 component subunit alpha: pdhA; pyruvate dehydrogenase E1 component subunit beta: DTQ70_27455.
Step 3: [Dihydrolipoyllysine-residue acetyltransferase] S-acetyldihydrolipoyllysine <=> Acetyl-CoA + Enzyme N6-(dihydrolipoyl)lysine. Acetyl-CoA + Enzyme N6-(dihydrolipoyl)lysine <=> CoA + [Dihydrolipoyllysine-residue acetyltransferase] S-acetyldihydrolipoyllysine (R02569, EC 2.3.1.12). Catalysed by pyruvate dehydrogenase E2 component (dihydrolipoyllysine-residue acetyltransferase): DTQ70_00505.
  Alternative to steps 1-3: Pyruvate => Acetyl-CoA. Pyruvate + CoA + NAD+ <=> Acetyl-CoA + CO2 + NADH + H+ (R00209, EC 1.2.1.104). Catalysed by pyruvate dehydrogenase E1 component subunit alpha: pdhA; pyruvate dehydrogenase E1 component subunit beta: DTQ70_27455; dihydrolipoyl dehydrogenase: lpdA; pyruvate dehydrogenase E2 component (dihydrolipoyllysine-residue acetyltransferase): DTQ70_00505. Alternatively: 2 Reduced ferredoxin + Acetyl-CoA + CO2 + 2 H+ <=> 2 Oxidized ferredoxin + Pyruvate + CoA (R01196, EC 1.2.7.11). Catalysed by 2-oxoglutarate/2-oxoacid ferredoxin oxidoreductase subunit alpha: DTQ70_06195; 2-oxoglutarate/2-oxoacid ferredoxin oxidoreductase subunit beta: DTQ70_06200.
Step 4: Enzyme N6-(dihydrolipoyl)lysine <=> Enzyme N6-(lipoyl)lysine. Reaction R07618 (lpdA), as in step 6 of module M00009.

[Further reactions]
  Oxaloacetate => Phosphoenolpyruvate. ATP + Oxaloacetate <=> ADP + Phosphoenolpyruvate + CO2 (R00341, EC 4.1.1.49). Catalysed by phosphoenolpyruvate carboxykinase (ATP): pckA (DTQ70_13935), pckA (DTQ70_01380).

[Compounds on the reference map, across all species]
Pyruvate; Acetyl-CoA; 2-Oxoglutarate; Oxaloacetate; Succinate; Thiamin diphosphate; Phosphoenolpyruvate; Succinyl-CoA; Fumarate; (S)-Malate; Citrate; Isocitrate; cis-Aconitate; 2-(alpha-Hydroxyethyl)thiamine diphosphate; Oxalosuccinate; 3-Carboxy-1-hydroxypropyl-ThPP; Enzyme N6-(lipoyl)lysine; Enzyme N6-(dihydrolipoyl)lysine; [Dihydrolipoyllysine-residue succinyltransferase] S-succinyldihydrolipoyllysine; [Dihydrolipoyllysine-residue acetyltransferase] S-acetyldihydrolipoyllysine

[Modules complete in this genome]
  Citrate cycle, first carbon oxidation, oxaloacetate => 2-oxoglutarate (M00010)
  Citrate cycle, second carbon oxidation, 2-oxoglutarate => oxaloacetate (M00011)
  Gluconeogenesis, oxaloacetate => fructose-6P (M00003)
  Citrate cycle (TCA cycle, Krebs cycle) (M00009)
  Pyruvate oxidation, pyruvate => acetyl-CoA (M00307)

[Related pathways]
  Glycolysis / Gluconeogenesis; Ascorbate and aldarate metabolism; Fatty acid biosynthesis; Fatty acid degradation; Oxidative phosphorylation; Arginine biosynthesis; Alanine, aspartate and glutamate metabolism; Valine, leucine and isoleucine degradation; Tyrosine metabolism; D-Amino acid metabolism; Glyoxylate and dicarboxylate metabolism
